DNA replication - Corynebacterium efficiens
KEGG pathway cef03030
Organism: Corynebacterium efficiens (Prokaryotes > Bacteria > Actinomycetota > Corynebacterium)
Derived from the reference map by orthology, which does not show that the pathway is active here.
Class: Genetic Information Processing > Replication and repair

Genes
CE0214: putative DNA polymerase III [K02342; EC 2.7.7.7]
CE1338: conserved hypothetical protein [K02342; EC 2.7.7.7]
CE1385: putative DNA polymerase III epsilon subunit [K02342; EC 2.7.7.7]
CE2015: putative DNA polymerase III epsilon subunit [K02342; EC 2.7.7.7]
CE2029: putative DNA polymerase III alpha subunit [K02337; EC 2.7.7.7]
CE0209: putative DNA polymerase III gamma subunit [K02343; EC 2.7.7.7]
CE0311: DNA polymerase III delta' subunit [K02341; EC 2.7.7.7]
CE2247: conserved hypothetical protein [K02340; EC 2.7.7.7]
CE0003: putative DNA polymerase III beta subunit [K02338; EC 2.7.7.7]
CE2816: putative replicative DNA helicase [K02314; EC 5.6.2.3]
CE2169: putative DNA primase DnaG [K02316; EC 2.7.7.101]
CE2350: putative single-strand DNA binding protein [K03111]
CE2819: putative single-strand binding protein [K03111]
CE2133: conserved hypothetical protein [K22316; EC 3.1.26.4, 3.1.3.73]
CE1925: putative ribonuclease HII [K03470; EC 3.1.26.4]
CE1455: putative DNA polymerase I [K02335; EC 2.7.7.7]
CE1339: putative DNA ligase [K01972; EC 6.5.1.2]
